Klebsiella oxytoca AR380

Carbohydrate-active enzymes of this genome, by CAZy family (locus or protein name [GenBank protein]).
Taxonomy ID: 571
Lineage: cellular organisms; Bacteria; Pseudomonadati; Pseudomonadota; Gammaproteobacteria; Enterobacterales; Enterobacteriaceae; Klebsiella
Glycoside Hydrolases (GH) in 86 proteins; GlycosylTransferases (GT) in 46 proteins; Polysaccharide Lyases (PL) in 7 proteins; Carbohydrate Esterases (CE) in 5 proteins; Auxiliary Activitys (AA) in 1 proteins; Carbohydrate-Binding Modules (CBM) in 21 proteins

GH1
  CSC17_4367 [AWF33409.1]
  CSC17_5745 [AWF36973.1]
  CSC17_4959 [AWF35719.1]
  CSC17_1102 [AWF37580.1]
  CSC17_4170 [AWF34248.1]
  CSC17_1488 [AWF35468.1]
  CSC17_4654 [AWF38445.1]
  CSC17_4384 [AWF38634.1]
  CSC17_3973 (BglA) [AWF38356.1]
GH2
  CSC17_3779 (EbgA) [AWF37044.1]
  CSC17_0430 (LacZ) [AWF36770.1]
GH3
  CSC17_0599 (BglB) [AWF36471.1]
  CSC17_4969 (BglX) [AWF33413.1]
  CSC17_5458 [AWF36282.1]
  CSC17_0744 (NagZ) [AWF34583.1]
GH4
  CSC17_3070 (AglB) [AWF38347.1]
  CSC17_0626 (ChbF) [AWF34515.1]
  CSC17_2450 [AWF34575.1]
  CSC17_5125 (MalH) [AWF35126.1]
  CSC17_2582 (MelA) [AWF38144.1]
  CSC17_3175 [AWF36406.1]
GH5+CBM35
  CSC17_4366 [AWF36939.1]
GH8
  CSC17_3331 (CelY) [AWF34572.1]
  CSC17_3339 (BcsZ) [AWF38964.1]
GH13
  CSC17_5234 [AWF33965.1]
  CSC17_0205 (TreY) [AWF38211.1]
  CSC17_2448 (TreC) [AWF38921.1]
  CSC17_5687 [AWF37692.1]
  CSC17_5693 (fragment) [AWF37655.1]
  CSC17_3282 (MalS) [AWF35794.1]
GH18
  CSC17_0672 [AWF36685.1]
GH18+CBM5
  CSC17_1384 [AWF37081.1]
  CSC17_2172 [AWF33640.1]
GH19
  CSC17_1067 [AWF35880.1]
GH19+CBM73
  CSC17_1953 [AWF38410.1]
GH23
  CSC17_2638 [AWF35043.1]
  CSC17_3891 [AWF35076.1]
  CSC17_5453 [AWF35985.1]
  CSC17_2201 (SlT) [AWF37574.1]
  CSC17_4584 [AWF37940.1]
GH23+CBM50+CBM50
  CSC17_1917 (MltD) (fragment) [AWF33770.1]
GH24
  CSC17_5266 [AWF35349.1]
  CSC17_5326 (RrrD) [AWF34765.1]
  CSC17_3354 [AWF36792.1]
  CSC17_4512 [AWF38125.1]
GH28
  CSC17_1785 [AWF38914.1]
  CSC17_1521 (PehX) [AWF37564.1]
GH31
  CSC17_3173 [AWF35124.1]
  CSC17_1097 [AWF33844.1]
GH32
  CSC17_4150 [AWF35431.1]
  CSC17_1484 (ScrB) [AWF35851.1]
GH33
  CSC17_0369 [AWF37252.1]
GH36
  CSC17_2938 (RafA) [AWF33983.1]
GH37
  CSC17_5454 (TreA) [AWF38012.1]
  CSC17_3356 (TreF) [AWF37213.1]
GH39
  CSC17_5059 [AWF36588.1]
GH42
  CSC17_1618 (BglY) [AWF34183.1]
GH43
  CSC17_2045 [AWF33489.1]
GH43+CBM91
  CSC17_3854 [AWF35074.1]
  CSC17_0500 [AWF37064.1]
  CSC17_3758 (XynB) [AWF34504.1]
GH53
  CSC17_1619 [AWF36657.1]
GH63
  CSC17_3773 [AWF35248.1]
GH77
  CSC17_3473 (MalQ) [AWF36662.1]
GH78
  CSC17_0101 [AWF34006.1]
GH88
  CSC17_2955 [AWF35234.1]
GH91
  CSC17_2932 (IfT) [AWF36419.1]
GH102
  CSC17_4244 (MltA) [AWF36764.1]
GH103
  CSC17_4401 (MltB) [AWF36869.1]
GH105
  CSC17_5290 [AWF39031.1]
GH108
  CSC17_2175 [AWF35115.1]
  CSC17_0455 [AWF36516.1]
GH127
  CSC17_4780 [AWF36868.1]
GH186
  CSC17_0795 (MdoG) [AWF35529.1]
  CSC17_0032 (MdoD) [AWF38509.1]
GHnc
  CSC17_3283 [AWF36143.1]
  CSC17_5259 [AWF35809.1]
  CSC17_0754 [AWF38212.1]
GT2
  CSC17_3255 (fragment) [AWF37614.1]
  CSC17_0794 (MdoH) [AWF35645.1]
  CSC17_3327 [AWF38118.1]
  CSC17_3240 [AWF34128.1]
  CSC17_3242 [AWF37923.1]
  CSC17_3401 (ArnC) [AWF34894.1]
  CSC17_3337 [AWF36692.1]
  CSC17_1885 [AWF35493.1]
GT4
  CSC17_5055 [AWF35761.1]
  CSC17_3244 [AWF36350.1]
  CSC17_0919 [AWF35736.1]
  CSC17_5082 [AWF37407.1]
  CSC17_5053 [AWF34928.1]
  CSC17_5081 [AWF35707.1]
  CSC17_1887 [AWF38960.1]
  CSC17_1886 (fragment) [AWF33656.1]
  CSC17_3243 [AWF38881.1]
  CSC17_5054 [AWF38319.1]
GT4+GT4+GT4
  CSC17_5080 [AWF36478.1]
GT5
  CSC17_3456 (GlgA) [AWF34039.1]
GT9
  CSC17_3245 [AWF37184.1]
  CSC17_3251 (RfaF) [AWF39114.1]
  CSC17_0682 [AWF34328.1]
  CSC17_3247 [AWF34357.1]
  CSC17_3250 (RfaC) [AWF36033.1]
GT19
  CSC17_1957 (LpxB) [AWF38844.1]
GT20
  CSC17_5287 (OtsA) [AWF34627.1]
GT26
  CSC17_2821 (fragment) [AWF34194.1]
GT28
  CSC17_2065 (MurG) (fragment) [AWF37356.1]
GT30
  CSC17_3241 (WaaA) [AWF37484.1]
GT35
  CSC17_3457 (GlgP) [AWF35586.1]
  CSC17_3472 (MalP) [AWF37887.1]
GT51
  CSC17_3481 [AWF38339.1]
  CSC17_1992 (MrcB) [AWF35357.1]
  CSC17_4622 (PbpC) [AWF35846.1]
  CSC17_3645 (MtgA) [AWF38771.1]
GT56
  CSC17_2823 [AWF38485.1]
GT73
  CSC17_3249 [AWF36403.1]
GT83
  CSC17_3404 [AWF38255.1]
GT84+GH189+GH94
  CSC17_4036 [AWF34569.1]
GT119
  CSC17_2066 (FtsW) [AWF38393.1]
  CSC17_1320 (MrdB) [AWF34800.1]
GT120
  CSC17_2822 [AWF37970.1]
GT121
  CSC17_3248 [AWF35370.1]
GTnc
  CSC17_5056 [AWF35313.1]
  CSC17_5061 [AWF34764.1]
PL2
  CSC17_0859 (PelY) [AWF33860.1]
PL9
  CSC17_3019 (PelX) [AWF38456.1]
PL17
  CSC17_5423 [AWF36162.1]
PL22
  CSC17_4144 [AWF33695.1]
  CSC17_4152 [AWF35535.1]
PL38
  CSC17_5424 [AWF33588.1]
  CSC17_5431 [AWF38488.1]
CE4
  CSC17_0873 [AWF35569.1]
CE8
  CSC17_1163 [AWF38900.1]
  CSC17_0062 (PemB) [AWF38218.1]
CE9
  CSC17_1287 (NagA) [AWF39128.1]
CE11
  CSC17_2059 (LpxC) [AWF36388.1]
AA10+CBM73
  CSC17_2442 (GbpA) [AWF37837.1]
CBM34+GH13
  CSC17_1735 [AWF36705.1]
CBM41+CBM48+GH13
  CSC17_1996 (PulA) [AWF37522.1]
CBM48+GH13
  CSC17_0204 (TreZ) [AWF35428.1]
  CSC17_3453 (GlgB) [AWF36901.1]
  CSC17_0206 [AWF38748.1]
  CSC17_3454 [AWF33779.1]
CBM50
  CSC17_0896 [AWF38308.1]
  CSC17_5368 [AWF37114.1]
  CSC17_4313 [AWF33595.1]
  CSC17_3993 [AWF35853.1]
CBMnc
  CSC17_5608 [AWF34577.1]